Glycine and Serine Metabolism in Frateuria terrea CGMCC 1 7053
Subsystem of EMBL GEMs Frateuria terrea CGMCC 1 7053, a genome-scale metabolic model of Frateuria terrea CGMCC 1 7053. It holds 8 reactions and 8 genes.
The model file names no subsystems; reactions are grouped by the subsystem or pathway that their identifiers have in BiGG, VMH, KEGG or MetaCyc, so a group may be only a fragment of its pathway.

- NADP+ + D-Serine <-> 2-Aminomalonate semialdehyde + H+ + NADPH in the cytosol. D-serine dehydrogenase, encoded by WP_091335559.1.
- NADP+ + L-Serine <-> 2-Aminomalonate semialdehyde + H+ + NADPH in the cytosol. L-serine dehydrogenase (EC 1.1.1.276), encoded by WP_091335559.1.
- L-Serine + 5,6,7,8-Tetrahydrofolate <-> Glycine + H2O + 5,10-Methylenetetrahydrofolate in the cytosol. Glycine hydroxymethyltransferase, reversible (EC 2.1.2.1), encoded by WP_091334097.1.
- Acetyl-CoA + Glycine <-> L-2-Amino-3-oxobutanoate + CoA in the cytosol. Glycine C-acetyltransferase (EC 2.3.1.37), encoded by WP_091337041.1.
- 3-Phospho-D-glycerate + NAD+ -> 3-Phosphohydroxypyruvate + H+ + NADH in the cytosol. Phosphoglycerate dehydrogenase (EC 1.1.1.95), encoded by WP_091333661.1.
- 3-Phosphohydroxypyruvate + L-Glutamate -> 2-Oxoglutarate + O-Phospho-L-serine in the cytosol. Phosphoserine transaminase (EC 2.6.1.52), encoded by WP_091332721.1.
- L-Serine -> Ammonium + Pyruvate in the cytosol. L-serine deaminase (EC 4.3.1.19), encoded by WP_091334191.1 or WP_091337192.1.
- NAD+ + L-Threonine -> L-2-Amino-3-oxobutanoate + H+ + NADH in the cytosol. L-threonine dehydrogenase (EC 1.1.1.103), encoded by WP_091337470.1.

Genes: WP_091335559.1, WP_091334097.1, WP_091337041.1, WP_091333661.1, WP_091332721.1, WP_091334191.1, WP_091337192.1, WP_091337470.1